1,6-anhydro-N-acetylmuramate degradation in Pseudomonas japonica

Class: Amino-sugar metabolism. Proteins placed by automatic annotation (unreviewed entries).

Member: anhydro-N-acetylmuramic acid kinase (EC 2.7.1.170). Genes: anmK (SAMN05444352_114151, A0A239H760)
  1,6-anhydro-N-acetyl-beta-muramate + ATP + H2O = N-acetyl-D-muramate 6-phosphate + ADP + H(+) [RHEA:24952]
